Tetrahydrofolate interconversion in Snodgrassella communis

Class: One-carbon metabolism. Proteins placed by automatic annotation (unreviewed entries).

Member: glycine hydroxymethyltransferase (EC 2.1.2.1). Genes: glyA (SALWKB29_1747, A0A066TL50)
  (6R)-5,10-methylene-5,6,7,8-tetrahydrofolate + glycine + H2O = (6S)-5,6,7,8-tetrahydrofolate + L-serine [RHEA:15481]
Member: methylenetetrahydrofolate reductase (NADH) (EC 1.5.1.54); methylenetetrahydrofolate reductase [NAD(P)H] (EC 1.5.1.20). Genes: SALWKB29_2056 (A0A066TGB8)
  (6S)-5-methyl-5,6,7,8-tetrahydrofolate + NAD(+) = (6R)-5,10-methylene-5,6,7,8-tetrahydrofolate + NADH + H(+) [RHEA:19821]
Member: formate--tetrahydrofolate ligase (EC 6.3.4.3). Genes: fhs (SALWKB29_0110, A0A836MRF2)
  (6S)-5,6,7,8-tetrahydrofolate + formate + ATP = (6R)-10-formyltetrahydrofolate + ADP + phosphate [RHEA:20221]
Member: methylenetetrahydrofolate dehydrogenase (NADP(+)) (EC 1.5.1.5); methenyltetrahydrofolate cyclohydrolase (EC 3.5.4.9). Genes: folD (SALWKB29_1076, A0A836MQR4)
  (6R)-5,10-methylene-5,6,7,8-tetrahydrofolate + NADP(+) = (6R)-5,10-methenyltetrahydrofolate + NADPH [RHEA:22812]
  (6R)-5,10-methenyltetrahydrofolate + H2O = (6R)-10-formyltetrahydrofolate + H(+) [RHEA:23700]
